MapMan bin: Solute transport > porins > voltage-gated anion channel (VDAC)
Species: Prasinoderma coloniale
Database: MapMan bin assignment (PLAZA 5.0)
Identifier: 24.4.1
Parent bin: Solute transport > porins

Genes assigned to this bin (1):
- PRCOL_00000930
